Organism: Capsella rubella
Source: PlantRegMap
Method: promoter scan with the factor's binding motif, no further support

Genes with the motif in their promoter (142):
Carubv10000088m.g, Carubv10000146m.g, Carubv10000224m.g, Carubv10000326m.g, Carubv10000472m.g, Carubv10000844m.g, Carubv10000892m.g, Carubv10000977m.g, Carubv10001004m.g, Carubv10001431m.g, Carubv10001994m.g, Carubv10002568m.g, Carubv10002672m.g, Carubv10002993m.g, Carubv10003085m.g, Carubv10003186m.g, Carubv10003460m.g, Carubv10003511m.g, Carubv10003773m.g, Carubv10003905m.g, Carubv10004266m.g, Carubv10004543m.g, Carubv10004797m.g, Carubv10004840m.g, Carubv10004967m.g,
Carubv10005018m.g, Carubv10005360m.g, Carubv10005383m.g, Carubv10005692m.g, Carubv10005727m.g, Carubv10005865m.g, Carubv10006167m.g, Carubv10006802m.g, Carubv10006890m.g, Carubv10007170m.g, Carubv10007371m.g, Carubv10007614m.g, Carubv10007696m.g, Carubv10008075m.g, Carubv10008138m.g, Carubv10008158m.g, Carubv10008552m.g, Carubv10008686m.g, Carubv10008844m.g, Carubv10008992m.g, Carubv10009143m.g, Carubv10009337m.g, Carubv10009357m.g, Carubv10009533m.g, Carubv10009556m.g,
Carubv10009567m.g, Carubv10010030m.g, Carubv10010150m.g, Carubv10010159m.g, Carubv10010162m.g, Carubv10010419m.g, Carubv10010499m.g, Carubv10010719m.g, Carubv10010937m.g, Carubv10010975m.g, Carubv10010980m.g, Carubv10011115m.g, Carubv10011376m.g, Carubv10011451m.g, Carubv10011719m.g, Carubv10011807m.g, Carubv10011954m.g, Carubv10011995m.g, Carubv10012025m.g, Carubv10012121m.g, Carubv10012146m.g, Carubv10012292m.g, Carubv10012405m.g, Carubv10012429m.g, Carubv10012580m.g,
Carubv10012918m.g, Carubv10013183m.g, Carubv10013608m.g, Carubv10013914m.g, Carubv10014334m.g, Carubv10014413m.g, Carubv10014484m.g, Carubv10014712m.g, Carubv10015114m.g, Carubv10015444m.g, Carubv10015535m.g, Carubv10015734m.g, Carubv10015812m.g, Carubv10015874m.g, Carubv10016199m.g, Carubv10016539m.g, Carubv10016929m.g, Carubv10016946m.g, Carubv10017157m.g, Carubv10017305m.g, Carubv10017473m.g, Carubv10017753m.g, Carubv10017850m.g, Carubv10017885m.g, Carubv10018143m.g,
Carubv10018151m.g, Carubv10018257m.g, Carubv10018607m.g, Carubv10018887m.g, Carubv10019566m.g, Carubv10019639m.g, Carubv10019912m.g, Carubv10020132m.g, Carubv10020621m.g, Carubv10020676m.g, Carubv10020927m.g, Carubv10020989m.g, Carubv10021366m.g, Carubv10021493m.g, Carubv10021919m.g, Carubv10023403m.g, Carubv10023826m.g, Carubv10023957m.g, Carubv10024190m.g, Carubv10024486m.g, Carubv10024512m.g, Carubv10024738m.g, Carubv10024784m.g, Carubv10024862m.g, Carubv10024900m.g,
Carubv10024926m.g, Carubv10025163m.g, Carubv10025366m.g, Carubv10025744m.g, Carubv10025850m.g, Carubv10025891m.g, Carubv10026044m.g, Carubv10026356m.g, Carubv10026811m.g, Carubv10027599m.g, Carubv10027808m.g, Carubv10027894m.g, Carubv10028085m.g, Carubv10028095m.g, Carubv10028222m.g, Carubv10028308m.g, Carubv10028638m.g

Regulon: Carubv10028430m.g targets
